Pathway: Terpenoid backbone biosynthesis - Oxyplasma meridianum
KEGG pathway omr00900
Organism: Oxyplasma meridianum (Prokaryotes > Archaea > Thermoplasmatota > Oxyplasma)
Genes are placed on KEGG's reference pathway by orthology. The organism may not use every step.
Only part of this genome's gene assignments is listed here.
Class: Metabolism > Metabolism of terpenoids and polyketides

Terpenoids, also known as isoprenoids, are a large class of natural products consisting of isoprene (C5) units. There are two biosynthetic pathways, the mevalonate pathway and the non-mevalonate pathway or the MEP/DOXP pathway, for the terpenoid building blocks: isopentenyl diphosphate (IPP) and dimethylallyl diphosphate (DMAPP). The action of prenyltransferases then generates higher-order building blocks: geranyl diphosphate (GPP), farsenyl diphosphate (FPP), and geranylgeranyl diphosphate (GGPP), which are the precursors of monoterpenoids (C10), sesquiterpenoids (C15), and diterpenoids (C20), respectively. Condensation of these building blocks gives rise to the precursors of sterols (C30) and carotenoids (C40). The MEP/DOXP pathway is absent in higher animals and fungi, but in green plants the MEP/DOXP and mevalonate pathways co-exist in separate cellular compartments. The MEP/DOXP pathway, operating in the plastids, is responsible for the formation of essential oil monoterpenes and linalyl acetate, some sesquiterpenes, diterpenes, and carotenoids and phytol. The mevalonate pathway, operating in the cytosol, gives rise to triterpenes, sterols, and most sesquiterpenes.

## C5 isoprenoid biosynthesis, mevalonate pathway, archaea (module M00849, complete in this genome)
(1) Acetyl-CoA <=> Acetoacetyl-CoA. 2 Acetyl-CoA <=> CoA + Acetoacetyl-CoA (R00238, EC 2.3.1.9). Catalysed by acetyl-CoA C-acetyltransferase: OXIME_000487, OXIME_001593.
(2) Acetoacetyl-CoA + Acetyl-CoA => (S)-3-Hydroxy-3-methylglutaryl-CoA. Reaction R01978.
(3) (S)-3-Hydroxy-3-methylglutaryl-CoA => (R)-Mevalonate. Reaction R02082 or R02081.
(4) (R)-Mevalonate => (R)-5-Phosphomevalonate. Reaction R02245.
(5) (R)-5-Phosphomevalonate => trans-Anhydromevalonate 5-phosphate. Reaction R12894.
(6) trans-Anhydromevalonate 5-phosphate => Isopentenyl phosphate. Reaction R12895.
(7) From the product of step 3: (R)-Mevalonate => (R)-Mevalonate 3-phosphate. (R)-Mevalonate + ATP <=> (R)-Mevalonate 3-phosphate + ADP (R10779, EC 2.7.1.185). Catalysed by mevalonate-3-kinase: OXIME_001082.
(8) (R)-Mevalonate 3-phosphate => (R)-Mevalonate 3,5-bisphosphate. (R)-Mevalonate 3-phosphate + ATP <=> (R)-Mevalonate 3,5-bisphosphate + ADP (R10780, EC 2.7.1.186). Catalysed by mevalonate-3-phosphate-5-kinase: OXIME_000739.
(9) (R)-Mevalonate 3,5-bisphosphate => Isopentenyl phosphate. (R)-Mevalonate 3,5-bisphosphate <=> Isopentenyl phosphate + CO2 + Orthophosphate (R10781, EC 4.1.1.110). Catalysed by bisphosphomevalonate decarboxylase: OXIME_000738.
(10) Isopentenyl phosphate => Isopentenyl diphosphate. ATP + Isopentenyl phosphate <=> ADP + Isopentenyl diphosphate (R10093, EC 2.7.4.26). Catalysed by isopentenyl phosphate kinase: OXIME_001581.
(11) Isopentenyl diphosphate <=> Dimethylallyl diphosphate (R01123, EC 5.3.3.2). Catalysed by isopentenyl-diphosphate Delta-isomerase: fni (OXIME_001580).

## Further reactions
- Geranylgeranyl diphosphate => tritrans,heptacis-Undecaprenyl diphosphate. Geranylgeranyl diphosphate + 7 Isopentenyl diphosphate <=> 7 Diphosphate + tritrans,heptacis-Undecaprenyl diphosphate (R09730, EC 2.5.1.89). Catalysed by tritrans,polycis-undecaprenyl-diphosphate synthase [geranylgeranyl-diphosphate specific]: uppS (OXIME_000394).

## Modules complete in this genome
- C5 isoprenoid biosynthesis, mevalonate pathway, archaea (M00849)
